Organism: Secale cereale
Source: MapMan bin assignment (PLAZA 5.0)

Genes assigned to this bin (1):
- GWHGASIY007944

MapMan bin: Vesicle trafficking > Golgi-ER retrograde trafficking > protein cargo receptor activities > cargo receptor (PDI-C)
Identifier: 22.2.2.3
Parent bin: Vesicle trafficking > Golgi-ER retrograde trafficking > protein cargo receptor activities
